# Aminobenzoate degradation - Lachnoanaerobaculum gingivalis
KEGG pathway lgg00627
Organism: Lachnoanaerobaculum gingivalis (Prokaryotes > Bacteria > Clostridia > Lachnoanaerobaculum)
Projected from a reference pathway through KEGG orthologs, so not all of it need apply to this organism.
Class: Metabolism > Xenobiotics biodegradation and metabolism

## Reactions
- Benzamide => Benzoate. Benzamide + H2O <=> Benzoate + Ammonia (R05590, EC 3.5.1.4). Catalysed by amidase: QJR73_03150.
- 3-Hydroxy-5-oxohexanoate => 3-Hydroxy-5-oxohexanoyl-CoA. 3-Hydroxy-5-oxohexanoate + Acetyl-CoA <=> 3-Hydroxy-5-oxohexanoyl-CoA + Acetate (R07832, EC 2.8.3.8). Catalysed by acetate CoA/acetoacetate CoA-transferase alpha subunit: QJR73_11490; acetate CoA/acetoacetate CoA-transferase beta subunit: QJR73_11495.
